# D-Amino acid metabolism - Halothiobacillus diazotrophicus
KEGG pathway haz00470
Organism: Halothiobacillus diazotrophicus (Prokaryotes > Bacteria > other Gammaproteobacteria > Halothiobacillus)
Genes are placed on KEGG's reference pathway by orthology. The organism may not use every step.
Class: Metabolism > Metabolism of other amino acids

Reactions
  D-Ornithine <=> 5-Amino-2-oxopentanoic acid. D-Ornithine + 2-Oxo acid <=> 5-Amino-2-oxopentanoic acid + D-Amino acid (R02459, EC 2.6.1.21). Catalysed by D-alanine transaminase: A9404_05990.
  D-Arginine <=> 5-Guanidino-2-oxopentanoate. D-Arginine + 2-Oxo acid <=> 5-Guanidino-2-oxopentanoate + D-Amino acid (R02924, EC 2.6.1.21). Catalysed by D-alanine transaminase: A9404_05990.
  L-Alanine <=> D-Alanine (R00401, EC 5.1.1.1). Catalysed by alanine racemase: A9404_00045, A9404_08980.
  D-Alanine <=> Pyruvate. D-Alanine + 2-Oxoglutarate <=> Pyruvate + D-Glutamate (R01148, EC 2.6.1.21). Catalysed by D-alanine transaminase: A9404_05990.
  D-Alanine => D-Alanyl-D-alanine. ATP + 2 D-Alanine <=> ADP + Orthophosphate + D-Alanyl-D-alanine (R01150, EC 6.3.2.4). Catalysed by D-alanine-D-alanine ligase: A9404_11660.
  D-Alanine <=> Pyruvate. D-Amino acid + Pyruvate <=> 2-Oxo acid + D-Alanine (R01344, EC 2.6.1.21). Catalysed by D-alanine transaminase: A9404_05990.
  D-Glutamate => UDP-N-acetylmuramoyl-L-alanyl-D-glutamate. ATP + UDP-N-acetylmuramoyl-L-alanine + D-Glutamate <=> ADP + Orthophosphate + UDP-N-acetylmuramoyl-L-alanyl-D-glutamate (R02783, EC 6.3.2.9). Catalysed by UDP-N-acetylmuramoylalanine--D-glutamate ligase: A9404_11640.
  D-Phenylalanine => Phenylpyruvate. D-Phenylalanine + H2O + Quinone <=> Phenylpyruvate + Ammonia + Hydroquinone (R01374, EC 1.4.5.1). Catalysed by D-amino-acid dehydrogenase: A9404_08985.
  D-Phenylalanine <=> Phenylpyruvate. D-Phenylalanine + 2-Oxoglutarate <=> Phenylpyruvate + D-Glutamate (R01582, EC 2.6.1.21). Catalysed by D-alanine transaminase: A9404_05990.
  LL-2,6-Diaminoheptanedioate <=> meso-2,6-Diaminoheptanedioate (R02735, EC 5.1.1.7). Catalysed by diaminopimelate epimerase: A9404_11685.
  meso-2,6-Diaminoheptanedioate => L-Lysine. meso-2,6-Diaminoheptanedioate <=> L-Lysine + CO2 (R00451, EC 4.1.1.20). Catalysed by diaminopimelate decarboxylase: A9404_09370, A9404_12550.
  D-Lysine => 6-Amino-2-oxohexanoate. D-Lysine + 2-Oxo acid <=> 6-Amino-2-oxohexanoate + D-Amino acid (R02851, EC 2.6.1.21). Catalysed by D-alanine transaminase: A9404_05990.
